A KEGG organism pathway
Organism: Clostridium diolis (Prokaryotes > Bacteria > Clostridia > Clostridium)
Projected from a reference pathway through KEGG orthologs, so not all of it need apply to this organism.

Reactions
- 1-Hydroxymethylnaphthalene => 1-Naphthaldehyde. 1-Hydroxymethylnaphthalene + NAD+ <=> 1-Naphthaldehyde + NADH + H+ (R06917, EC 1.1.1.1). Catalysed by S-(hydroxymethyl)glutathione dehydrogenase / alcohol dehydrogenase: F3K33_07795; acetaldehyde dehydrogenase / alcohol dehydrogenase: adhE (F3K33_01540).
- (2-Naphthyl)methanol => 2-Naphthaldehyde. (2-Naphthyl)methanol + NAD+ <=> 2-Naphthaldehyde + NADH + H+ (R06927, EC 1.1.1.1). Catalysed by S-(hydroxymethyl)glutathione dehydrogenase / alcohol dehydrogenase: F3K33_07795; acetaldehyde dehydrogenase / alcohol dehydrogenase: adhE.

This pathway is Naphthalene degradation - Clostridium diolis.
KEGG pathway cdy00626
Class: Metabolism > Xenobiotics biodegradation and metabolism
